A KEGG organism pathway
Organism: Folsomia candida (Eukaryotes > Animals > other Arthropods > Springtails)
Projected from a reference pathway through KEGG orthologs, so not all of it need apply to this organism.

[Reactions]
1-(1-Alkenyl)-sn-glycero-3-phosphocholine => sn-Glycero-3-phosphocholine. 1-(1-Alkenyl)-sn-glycero-3-phosphocholine + H2O <=> Aldehyde + sn-Glycero-3-phosphocholine (R02745, EC 3.3.2.2). Catalysed by alkenylglycerophosphocholine hydrolase: 110854558.
sn-Glycero-3-phosphoethanolamine => 1-(1-Alkenyl)-sn-glycero-3-phosphoethanolamine. 1-(1-Alkenyl)-sn-glycero-3-phosphoethanolamine + H2O <=> Aldehyde + sn-Glycero-3-phosphoethanolamine (R03415, EC 3.3.2.2). Catalysed by alkenylglycerophosphocholine hydrolase: 110854558.
O-1-Alk-1-enyl-2-acyl-sn-glycero-3-phosphoethanolamine => 1-(1-Alkenyl)-sn-glycero-3-phosphoethanolamine. O-1-Alk-1-enyl-2-acyl-sn-glycero-3-phosphoethanolamine + H2O <=> 1-(1-Alkenyl)-sn-glycero-3-phosphoethanolamine + Carboxylate (R07379, EC 3.1.1.4). Catalysed by secretory phospholipase A2: 110844249, 110850584, 110853446, 110856515, 110856517, 110859570, 110861348, 110862572, 110862859; HRAS-like suppressor 3: 110858124, 110862918.
1-(1-Alkenyl)-sn-glycero-3-phosphoethanolamine => 1-(1-Alkenyl)-sn-glycero-3-phosphate. 1-(1-Alkenyl)-sn-glycero-3-phosphoethanolamine + H2O <=> 1-(1-Alkenyl)-sn-glycero-3-phosphate + Ethanolamine (R07388, EC 3.1.4.39). Catalysed by lysophospholipase D: 110849195.
O-1-Alk-1-enyl-2-acyl-sn-glycero-3-phosphoethanolamine <=> 1-Alkenyl-2-acylglycerol. O-1-Alk-1-enyl-2-acyl-sn-glycero-3-phosphoethanolamine + CMP <=> 1-Alkenyl-2-acylglycerol + CDP-ethanolamine (R07384, EC 2.7.8.1). Catalysed by ethanolaminephosphotransferase: 110841773; choline/ethanolamine phosphotransferase: bbc (110850762).
O-1-Alk-1-enyl-2-acyl-sn-glycero-3-phosphoethanolamine => 2-Acyl-1-(1-alkenyl)-sn-glycero-3-phosphate. O-1-Alk-1-enyl-2-acyl-sn-glycero-3-phosphoethanolamine + H2O <=> 2-Acyl-1-(1-alkenyl)-sn-glycero-3-phosphate + Ethanolamine (R07385, EC 3.1.4.4). Catalysed by phospholipase D1/2: Pld (110858053); phospholipase D3/4: 110842684, 110846669.
1-Alkyl-2-acetyl-sn-glycerol => 2-Acetyl-1-alkyl-sn-glycero-3-phosphocholine. CDP-choline + 1-Alkyl-2-acetyl-sn-glycerol <=> CMP + 2-Acetyl-1-alkyl-sn-glycero-3-phosphocholine (R04321, EC 2.7.8.2). Catalysed by choline/ethanolamine phosphotransferase: bbc.
2-Acetyl-1-alkyl-sn-glycero-3-phosphocholine => 1-Organyl-2-lyso-sn-glycero-3-phosphocholine. 2-Acetyl-1-alkyl-sn-glycero-3-phosphocholine + H2O <=> 1-Organyl-2-lyso-sn-glycero-3-phosphocholine + Acetate (R04452, EC 3.1.1.47). Catalysed by platelet-activating factor acetylhydrolase IB subunit alpha: Lis-1 (110850735); platelet-activating factor acetylhydrolase IB subunit beta/gamma: 110845106.
1-Organyl-2-lyso-sn-glycero-3-phosphocholine => 2-Acetyl-1-alkyl-sn-glycero-3-phosphocholine. Acetyl-CoA + 1-Organyl-2-lyso-sn-glycero-3-phosphocholine <=> CoA + 2-Acetyl-1-alkyl-sn-glycero-3-phosphocholine (R03437, EC 2.3.1.67). Catalysed by lysophosphatidylcholine acyltransferase / lyso-PAF acetyltransferase: LPCAT (110855863).
1-Organyl-2-lyso-sn-glycero-3-phosphocholine => 1-Radyl-2-acyl-sn-glycero-3-phosphocholine. Acyl-CoA + 1-Organyl-2-lyso-sn-glycero-3-phosphocholine <=> CoA + 1-Radyl-2-acyl-sn-glycero-3-phosphocholine (R03438, EC 2.3.1.23). Catalysed by lysophosphatidylcholine acyltransferase / lyso-PAF acetyltransferase: LPCAT.
1-Radyl-2-acyl-sn-glycero-3-phosphocholine => 1-Organyl-2-lyso-sn-glycero-3-phosphocholine. 1-Radyl-2-acyl-sn-glycero-3-phosphocholine + H2O <=> 1-Organyl-2-lyso-sn-glycero-3-phosphocholine + Carboxylate (R07387, EC 3.1.1.4). Catalysed by secretory phospholipase A2: 110844249, 110850584, 110853446, 110856515, 110856517, 110859570, 110861348, 110862572, 110862859; HRAS-like suppressor 3: 110858124, 110862918.
2-Acyl-1-alkyl-sn-glycero-3-phosphate => 1-Alkyl-2-acylglycerol. 2-Acyl-1-alkyl-sn-glycero-3-phosphate + H2O <=> 1-Alkyl-2-acylglycerol + Orthophosphate (R04162, EC 3.1.3.4). Catalysed by phospholipid phosphatase: 110847799, 110859793.
1-Alkyl-2-acylglycerol => 1-Alkyl-2-acylglycerophosphoethanolamine. CDP-ethanolamine + 1-Alkyl-2-acylglycerol <=> CMP + 1-Alkyl-2-acylglycerophosphoethanolamine (R06364, EC 2.7.8.1). Catalysed by ethanolaminephosphotransferase: 110841773; choline/ethanolamine phosphotransferase: bbc.
1-Alkyl-2-acylglycerophosphoethanolamine => O-1-Alk-1-enyl-2-acyl-sn-glycero-3-phosphoethanolamine. 1-Alkyl-2-acylglycerophosphoethanolamine + 2 Ferrocytochrome b5 + Oxygen + 2 H+ <=> O-1-Alk-1-enyl-2-acyl-sn-glycero-3-phosphoethanolamine + 2 Ferricytochrome b5 + 2 H2O (R04571, EC 1.14.19.77). Catalysed by plasmanylethanolamine desaturase: Kua (110842237).
1-Alkyl-2-acylglycerol => 1-Radyl-2-acyl-sn-glycero-3-phosphocholine. 1-Alkyl-2-acylglycerol + CDP-choline <=> 1-Radyl-2-acyl-sn-glycero-3-phosphocholine + CMP (R07389, EC 2.7.8.2). Catalysed by choline/ethanolamine phosphotransferase: bbc.
Acylglycerone phosphate => O-Alkylglycerone phosphate. Acylglycerone phosphate + Long-chain alcohol <=> O-Alkylglycerone phosphate + Long-chain acid anion (R04311, EC 2.5.1.26). Catalysed by alkyldihydroxyacetonephosphate synthase: Agps (110861331).

Name of this pathway: Ether lipid metabolism - Folsomia candida
KEGG pathway fcd00565
Class: Metabolism > Lipid metabolism
